A KEGG organism pathway
Organism: Natranaeroarchaeum sulfidigenes (Prokaryotes > Archaea > Methanobacteriota > Natranaeroarchaeum)
Projected from a reference pathway through KEGG orthologs, so not all of it need apply to this organism.

[Reaction sequence 1]
(1) Siroheme => 12,18-Didecarboxysiroheme. Siroheme <=> 12,18-Didecarboxysiroheme + 2 CO2 (R12000, EC 4.1.1.111). Catalysed by siroheme decarboxylase: AArcS_1969, AArcS_2707, AArcS_2837.
(2) 12,18-Didecarboxysiroheme <=> Fe-coproporphyrin III (R12001). Catalysed by Fe-coproporphyrin III synthase: AArcS_1230.
(3) Fe-coproporphyrin III => Heme. Fe-coproporphyrin III + 2 S-Adenosyl-L-methionine <=> Heme + 2 CO2 + 2 5'-Deoxyadenosine + 2 L-Methionine (R12002, EC 1.3.98.6). Catalysed by AdoMet-dependent heme synthase: AArcS_1228, AArcS_1968. Alternatively: Fe-coproporphyrin III + 2 Hydrogen peroxide <=> Heme + 2 CO2 + 4 H2O (R11522, EC 1.3.98.5). Catalysed by hydrogen peroxide-dependent heme synthase: ywfI (AArcS_0406).

[Reaction sequence 2 (genes listed for only part of it)]
(1) Uroporphyrinogen III => Precorrin 2. 2 S-Adenosyl-L-methionine + Uroporphyrinogen III <=> 2 S-Adenosyl-L-homocysteine + Precorrin 2 (R03194, EC 2.1.1.107). Catalysed by uroporphyrin-III C-methyltransferase: cysG2 (AArcS_3138).
(2) Precorrin 2 => Sirohydrochlorin. Precorrin 2 + NAD+ <=> Sirohydrochlorin + NADH + H+ (R03947, EC 1.3.1.76). Catalysed by precorrin-2 dehydrogenase: cysG (AArcS_2706).
(3) Sirohydrochlorin => Cobalt-sirohydrochlorin. Sirohydrochlorin + Cobalt ion <=> Cobalt-sirohydrochlorin + 2 H+ (R05807, EC 4.99.1.3). Catalysed by sirohydrochlorin cobaltochelatase: AArcS_0654, AArcS_1195.
(4) Cobalt-sirohydrochlorin => Cobalt-factor III. Cobalt-sirohydrochlorin + S-Adenosyl-L-methionine <=> Cobalt-factor III + S-Adenosyl-L-homocysteine (R05808, EC 2.1.1.151). Catalysed by precorrin-2/cobalt-factor-2 C20-methyltransferase: cobF (AArcS_1188).
(5) Cobalt-factor III => Cobalt-precorrin 4. S-Adenosyl-L-methionine + Cobalt-factor III + Reduced acceptor <=> S-Adenosyl-L-homocysteine + Cobalt-precorrin 4 + Acceptor (R11580, EC 2.1.1.272). Catalysed by precorrin-3B C17-methyltransferase / cobalt-factor III methyltransferase: cobJ (AArcS_1191), cobJ2 (AArcS_1192).
(6) Cobalt-precorrin 4 => Cobalt-precorrin 5A. Cobalt-precorrin 4 + S-Adenosyl-L-methionine <=> Cobalt-precorrin 5A + S-Adenosyl-L-homocysteine (R05810, EC 2.1.1.271). Catalysed by precorrin-4/cobalt-precorrin-4 C11-methyltransferase: cobM (AArcS_1189).
(7) Cobalt-precorrin 5A => Cobalt-precorrin 5B. Cobalt-precorrin 5A + H2O <=> Cobalt-precorrin 5B + Acetaldehyde (R07772, EC 3.7.1.12). Catalysed by cobalt-precorrin 5A hydrolase: cbiG (AArcS_1190).
(8) Cobalt-precorrin 5B => Cobalt-precorrin 6. Reaction R07773. No gene is listed for this step.
(9) Cobalt-precorrin 6 => Cobalt-dihydro-precorrin 6. Reaction R05812. No gene is listed for this step.
(10) Cobalt-dihydro-precorrin 6 => Cobalt-precorrin 7. Cobalt-dihydro-precorrin 6 + S-Adenosyl-L-methionine <=> Cobalt-precorrin 7 + S-Adenosyl-L-homocysteine + CO2 (R07774, EC 2.1.1.196). Catalysed by cobalt-precorrin-6B (C15)-methyltransferase: cobL (AArcS_1187).
(11) Cobalt-precorrin 7 => Cobalt-precorrin 8. Cobalt-precorrin 7 + S-Adenosyl-L-methionine <=> Cobalt-precorrin 8 + S-Adenosyl-L-homocysteine (R07775, EC 2.1.1.289). Catalysed by cobalt-precorrin-7 (C5)-methyltransferase: cobL2 (AArcS_1201), cobL3 (AArcS_2282).
(12) Cobalt-precorrin 8 <=> Cobyrinate (R05814, EC 5.4.99.60). Catalysed by precorrin-8X/cobalt-precorrin-8 methylmutase: cobH (AArcS_1200).
(13) Cobyrinate => Cob(II)yrinate a,c diamide. Cobyrinate + 2 L-Glutamine + 2 ATP + 2 H2O <=> Cob(II)yrinate a,c diamide + 2 L-Glutamate + 2 ADP + 2 Orthophosphate (R05815, EC 6.3.5.11). Catalysed by cobyrinic acid a,c-diamide synthase: cobB (AArcS_2283).

[Reaction sequence 3 (genes listed for only part of it)]
(1) L-Glutamate => L-Glutamyl-tRNA(Glu). tRNA(Glu) + L-Glutamate + ATP <=> L-Glutamyl-tRNA(Glu) + Diphosphate + AMP (R05578, EC 6.1.1.17). Catalysed by glutamyl-tRNA synthetase: glnS (AArcS_1327).
(2) L-Glutamyl-tRNA(Glu) => (S)-4-Amino-5-oxopentanoate. L-Glutamyl-tRNA(Glu) + NADPH + H+ <=> (S)-4-Amino-5-oxopentanoate + tRNA(Glu) + NADP+ (R04109, EC 1.2.1.70). Catalysed by glutamyl-tRNA reductase: hemA (AArcS_0556), hemA2 (AArcS_2705).
(3) (S)-4-Amino-5-oxopentanoate => 5-Aminolevulinate. 5-Aminolevulinate <=> (S)-4-Amino-5-oxopentanoate (R02272, EC 5.4.3.8). Catalysed by glutamate-1-semialdehyde 2,1-aminomutase: hemL (AArcS_3142).
(4) 5-Aminolevulinate => Porphobilinogen. 2 5-Aminolevulinate <=> Porphobilinogen + 2 H2O (R00036, EC 4.2.1.24). Catalysed by porphobilinogen synthase: hemB (AArcS_3117).
(5) Porphobilinogen => Hydroxymethylbilane. 4 Porphobilinogen + H2O <=> Hydroxymethylbilane + 4 Ammonia (R00084, EC 2.5.1.61). Catalysed by hydroxymethylbilane synthase: hemC (AArcS_3139).
(6) Hydroxymethylbilane => Uroporphyrinogen III. Hydroxymethylbilane <=> Uroporphyrinogen III + H2O (R03165, EC 4.2.1.75). Catalysed by uroporphyrinogen-III synthase: hemD (AArcS_3137).
(7) Uroporphyrinogen III => Coproporphyrinogen III. Reaction R03197. No gene is listed for this step.
(8) Coproporphyrinogen III => Protoporphyrinogen IX. Reaction R03220 or R06895. No gene is listed for this step.
(9) Protoporphyrinogen IX => Protoporphyrin. Protoporphyrinogen IX + 3 Quinone <=> Protoporphyrin + 3 Hydroquinone (R09489, EC 1.3.5.3). Catalysed by menaquinone-dependent protoporphyrinogen oxidase: hemG (AArcS_0238).
(10) Protoporphyrin => Heme. Reaction R00310. No gene is listed for this step.

[Reaction sequence 4 (genes listed for only part of it)]
(1) Uroporphyrinogen III => Precorrin 2. Reaction R03194 (cysG2), as in step 1 of reaction sequence 2.
(2) Precorrin 2 => Precorrin 3A. S-Adenosyl-L-methionine + Precorrin 2 <=> S-Adenosyl-L-homocysteine + Precorrin 3A + H+ (R03948, EC 2.1.1.130). Catalysed by precorrin-2/cobalt-factor-2 C20-methyltransferase: cobF.
(3) Precorrin 3A => Precorrin 3B. Reaction R05217. No gene is listed for this step.
(4) Precorrin 3B => Precorrin 4. S-Adenosyl-L-methionine + Precorrin 3B <=> S-Adenosyl-L-homocysteine + Precorrin 4 (R05180, EC 2.1.1.131). Catalysed by precorrin-3B C17-methyltransferase / cobalt-factor III methyltransferase: cobJ, cobJ2.
(5) Precorrin 4 => Precorrin 5. S-Adenosyl-L-methionine + Precorrin 4 <=> S-Adenosyl-L-homocysteine + Precorrin 5 (R05181, EC 2.1.1.133). Catalysed by precorrin-4/cobalt-precorrin-4 C11-methyltransferase: cobM.
(6) Precorrin 5 => Precorrin 6X. Reaction R05219. No gene is listed for this step.
(7) Precorrin 6X => Precorrin 6Y. Reaction R05150. No gene is listed for this step.
(8) Precorrin 6Y => Precorrin 8X. Reaction R05149. No gene is listed for this step.
(9) Precorrin 8X <=> Hydrogenobyrinate (R05177, EC 5.4.99.61). Catalysed by precorrin-8X/cobalt-precorrin-8 methylmutase: cobH.
(10) Hydrogenobyrinate => Hydrogenobyrinate a,c diamide. Hydrogenobyrinate + 2 L-Glutamine + 2 ATP + 2 H2O <=> Hydrogenobyrinate a,c diamide + 2 Orthophosphate + 2 L-Glutamate + 2 ADP (R05224, EC 6.3.5.9). Catalysed by cobyrinic acid a,c-diamide synthase: cobB.
(11) Hydrogenobyrinate a,c diamide => Cob(II)yrinate a,c diamide. Hydrogenobyrinate a,c diamide + Cobalt ion + ATP + H2O <=> Cob(II)yrinate a,c diamide + Orthophosphate + ADP + H+ (R05227, EC 6.6.1.2). Catalysed by cobaltochelatase CobN: cobN (AArcS_1199).

[Reaction sequence 5 (genes listed for only part of it)]
(1) Cob(II)yrinate a,c diamide => Adenosyl cobyrinate a,c diamide. 2 ATP + 2 Cob(II)yrinate a,c diamide + [Reduced NADPH---hemoprotein reductase] <=> 2 Triphosphate + 2 Adenosyl cobyrinate a,c diamide + [Oxidized NADPH---hemoprotein reductase] (R12184, EC 2.5.1.17). Catalysed by cob(I)alamin adenosyltransferase: pduO (AArcS_0725); cob(I)alamin adenosyltransferase: btuR (AArcS_2284).
(2) Adenosyl cobyrinate a,c diamide => Adenosyl cobyrinate hexaamide. Adenosyl cobyrinate a,c diamide + 4 L-Glutamine + 4 ATP + 4 H2O <=> Adenosyl cobyrinate hexaamide + 4 L-Glutamate + 4 Orthophosphate + 4 ADP (R05225, EC 6.3.5.10). Catalysed by adenosylcobyric acid synthase: cobQ (AArcS_2285).
(3) Adenosyl cobyrinate hexaamide => Adenosyl cobinamide. ATP + Adenosyl cobyrinate hexaamide + (R)-1-Aminopropan-2-ol <=> ADP + Orthophosphate + Adenosyl cobinamide (R07302, EC 6.3.1.10). Catalysed by adenosylcobinamide-phosphate synthase: cbiB (AArcS_2270).
(4) Adenosyl cobinamide => Adenosyl cobinamide phosphate. Reaction R05221 or R06558. No gene is listed for this step.
  Alternative to steps 3-4: Adenosyl cobyrinate hexaamide => Adenosyl cobinamide phosphate. Adenosyl cobyrinate hexaamide + D-1-Aminopropan-2-ol O-phosphate + ATP <=> Adenosyl cobinamide phosphate + ADP + Orthophosphate (R06529, EC 6.3.1.10). Catalysed by adenosylcobinamide-phosphate synthase: cbiB.
(5) Adenosyl cobinamide phosphate => Adenosine-GDP-cobinamide. Adenosyl cobinamide phosphate + GTP <=> Adenosine-GDP-cobinamide + Diphosphate (R05222, EC 2.7.7.62). Catalysed by adenosylcobinamide-phosphate guanylyltransferase: AArcS_2272.
(6) New starting compound: Dimethylbenzimidazole => N1-(5-Phospho-alpha-D-ribosyl)-5,6-dimethylbenzimidazole. Reaction R04148. No gene is listed for this step.
(7) N1-(5-Phospho-alpha-D-ribosyl)-5,6-dimethylbenzimidazole => alpha-Ribazole. Reaction R04594. No gene is listed for this step.
(8) Adenosine-GDP-cobinamide + alpha-Ribazole => Cobamide coenzyme. Cobamide coenzyme + GMP <=> Adenosine-GDP-cobinamide + alpha-Ribazole (R05223, EC 2.7.8.26). Catalysed by adenosylcobinamide-GDP ribazoletransferase: cobS (AArcS_2271).

[Further reactions]
  Cob(I)yrinate a,c diamide => Adenosyl cobyrinate a,c diamide. Cob(I)yrinate a,c diamide + ATP <=> Adenosyl cobyrinate a,c diamide + Triphosphate (R05220, EC 2.5.1.17). Catalysed by cob(I)alamin adenosyltransferase: pduO; cob(I)alamin adenosyltransferase: btuR.
  Protoporphyrin => Magnesium protoporphyrin. ATP + Protoporphyrin + Magnesium cation + H2O <=> ADP + Orthophosphate + Magnesium protoporphyrin + 2 H+ (R03877, EC 6.6.1.1). Catalysed by magnesium chelatase subunit D: AArcS_1198.
  Heme => Heme O. Heme + H2O + trans,trans-Farnesyl diphosphate <=> Heme O + Diphosphate (R07411, EC 2.5.1.141). Catalysed by heme o synthase: cyoE (AArcS_0785).
  Heme O => Heme A. Heme O + H2O + 2 Acceptor <=> Heme A + 2 Reduced acceptor (R07412, EC 1.17.99.9). Catalysed by heme a synthase: ctaA (AArcS_2395).
  Adenosyl cobinamide => Adenosyl cobyrinate hexaamide. Adenosyl cobyrinate hexaamide + (R)-1-Aminopropan-2-ol <=> Adenosyl cobinamide + H2O (R05226, EC 3.5.1.90). Catalysed by adenosylcobinamide hydrolase: cbiZ (AArcS_2275).
  Cob(I)alamin => Cobamide coenzyme. ATP + Cob(I)alamin <=> Triphosphate + Cobamide coenzyme (R01492, EC 2.5.1.17). Catalysed by cob(I)alamin adenosyltransferase: pduO; cob(I)alamin adenosyltransferase: btuR.
  L-Threonine O-3-phosphate => D-1-Aminopropan-2-ol O-phosphate. L-Threonine O-3-phosphate <=> D-1-Aminopropan-2-ol O-phosphate + CO2 (R06530, EC 4.1.1.81). Catalysed by threonine-phosphate decarboxylase: hisC2 (AArcS_2274).
  Cobinamide => Adenosyl cobinamide. ATP + Cobinamide <=> Triphosphate + Adenosyl cobinamide (R07268, EC 2.5.1.17). Catalysed by cob(I)alamin adenosyltransferase: pduO; cob(I)alamin adenosyltransferase: btuR.

This pathway is Porphyrin metabolism - Natranaeroarchaeum sulfidigenes.
KEGG pathway hara00860
Class: Metabolism > Metabolism of cofactors and vitamins

[Modules complete in this genome]
  Heme biosynthesis, archaea, siroheme => heme (M00847)
